Glyoxylate and dicarboxylate metabolism in Lactobacillus sp.
Subsystem of Lactobacillus sp. strain OTU4228 (Tjmoutinho/Lactobacillus), a genome-scale metabolic model of Lactobacillus sp.. It holds 4 reactions and 4 genes.
The model file names no subsystems; reactions are grouped by the subsystem or pathway that their identifiers have in BiGG, VMH, KEGG or MetaCyc, so a group may be only a fragment of its pathway.

- NADP + Glycolate ⇌ NADPH + Glyoxalate + H+ in the cytosol. Glycolate:NADP+ oxidoreductase (EC 1.1.1.26, 1.1.1.79), encoded by 1591_._6_._peg_._862 and 1591_._6_._peg_._862.
- NAD + Glycolate ⇌ NADH + Glyoxalate + H+ in the cytosol. Glycolate:NAD+ oxidoreductase (EC 1.1.1.26, 1.1.1.29, 1.1.99.14), encoded by (1591_._6_._peg_._862 and 1591_._6_._peg_._862) or 1591_._6_._peg_._862.
- NAD + Glycine + Tetrahydrofolate ⇌ NADH + CO2 + NH3 + 5-10-Methylenetetrahydrofolate in the cytosol. glycine synthase (EC 1.4.4.2, 1.8.1.4, 2.1.2.10), encoded by 1591_._6_._peg_._1482.
- H+ + Hydroxypyruvate ⇌ CO2 + Glycolaldehyde in the cytosol. hydroxypyruvate carboxy-lyase (glycolaldehyde-forming) (EC 4.1.1.40), encoded by 1591_._6_._peg_._396 or 1591_._6_._peg_._397.